Chloroalkane and chloroalkene degradation - Limnochorda pilosa
KEGG pathway lpil00625
Organism: Limnochorda pilosa (Prokaryotes > Bacteria > other Bacillota > Limnochorda)
Derived from the reference map by orthology, which does not show that the pathway is active here.
Class: Metabolism > Xenobiotics biodegradation and metabolism

Reactions:
- Chloroacetaldehyde => Chloroacetic acid. Chloroacetaldehyde + NAD+ + H2O <=> Chloroacetic acid + NADH + H+ (R05286, EC 1.2.1.3). Catalysed by aldehyde dehydrogenase (NAD+): LIP_0768.
- trans-3-Chloro-2-propene-1-ol => trans-3-Chloroallyl aldehyde. trans-3-Chloro-2-propene-1-ol + NAD+ <=> trans-3-Chloroallyl aldehyde + NADH + H+ (R05233, EC 1.1.1.1). Catalysed by S-(hydroxymethyl)glutathione dehydrogenase / alcohol dehydrogenase: LIP_2323; alcohol dehydrogenase, propanol-preferring: LIP_3224.
- trans-3-Chloroallyl aldehyde => trans-3-Chloroacrylic acid. trans-3-Chloroallyl aldehyde + H2O <=> trans-3-Chloroacrylic acid + 2 H+ (R05237, EC 1.2.1.3). Catalysed by aldehyde dehydrogenase (NAD+): LIP_0768.
- cis-3-Chloro-2-propene-1-ol => cis-3-Chloroallyl aldehyde. cis-3-Chloro-2-propene-1-ol + NAD+ <=> cis-3-Chloroallyl aldehyde + NADH + H+ (R05234, EC 1.1.1.1). Catalysed by S-(hydroxymethyl)glutathione dehydrogenase / alcohol dehydrogenase: LIP_2323; alcohol dehydrogenase, propanol-preferring: LIP_3224.
- cis-3-Chloroallyl aldehyde => cis-3-Chloroacrylic acid. cis-3-Chloroallyl aldehyde + H2O <=> cis-3-Chloroacrylic acid + 2 H+ (R05238, EC 1.2.1.3). Catalysed by aldehyde dehydrogenase (NAD+): LIP_0768.
